Organism: Flagellimonas lutimaris. Proteins placed by automatic annotation (unreviewed entries).

Member: thymidylate synthase (EC 2.1.1.45). Genes: thyA (D2V08_00320, A0A3A1NBN4)
  dUMP + (6R)-5,10-methylene-5,6,7,8-tetrahydrofolate = 7,8-dihydrofolate + dTMP [RHEA:12104]

Pathway: dTTP biosynthesis (pyrimidine metabolism) in Flagellimonas lutimaris.
